Propanoate degradation in Slackia exigua ATCC 700122

Class: Organic acid metabolism. Proteins placed by automatic annotation (unreviewed entries).

Member: 3-isopropylmalate dehydratase (EC 4.2.1.33). Genes: leuC (HMPREF0762_01359, D0WHP1)
  (2R,3S)-3-isopropylmalate = (2S)-2-isopropylmalate [RHEA:32287]
